hexaprenyl diphosphate biosynthesis

Organism: Quercus suber
Source: CorkoakCyc enzyme list, placed on PMN pathways by enzyme name (computationally predicted pathway/genome database)

Steps:
1. (2E,6E)-farnesyl diphosphate + 3 3-methylbut-3-en-1-yl diphosphate => all-trans-hexaprenyl diphosphate + 3 diphosphate (EC 2.5.1.83; TRANS-PENTAPRENYLTRANSFERASE-RXN)
   enzyme: hexaprenyl-diphosphate synthase, encoded by LOC111989322, LOC111992756, LOC112011202

Genes (3): LOC111989322, LOC111992756, LOC112011202

Identifier: HEXPPSYN-PWY
Pathway class: All-trans Polyprenyl Diphosphate Biosynthesis
Linked pathways: (2E,6E)-farnesyl diphosphate -> trans, trans-farnesyl diphosphate biosynthesis -> superpathway of ergosterol biosynthesis I; all-trans-hexaprenyl diphosphate -> ubiquinol-6 biosynthesis from 4-hydroxybenzoate (eukaryotic) -> ubiquinol-6 biosynthesis from 4-aminobenzoate (yeast)
Evidence in the reference record: computational

Summary (from the reference record of this pathway):
In this pathway multiple units of isopentenyl diphosphate (IPP) undergo a series of polymerizations to form a polyisoprenoid chain.

The sequential addition of isoprenyl units to (2E,6E)-farnesyl diphosphate is performed by polyprenyl diphosphate synthase enzymes such as the Escherichia coli enzyme octaprenyl diphosphate synthase.

Additional isoprenoid units are added to a maximal length that is determined by the specific enzyme. Most organisms generate polyprenyl chains of predominantly one length. Once completed, the polyprenyl chain is incorporated into other molecules, such as quinones. The enzyme that attaches the polyprenyl chain to the quinone precursor molecule does not have a preference towards a particular length. Thus, the length of the polyprenyl chain in the mature quinone molecule is determined by the predominant polyprenyl diphosphate synthase enzyme of the organism.

In most organisms there is one type of a predominant quinone, with a specific polyprenyl chain length. However, most organisms also have minor amounts of quinones with a different polyprenyl chain length. Quinones that contain a chain of 6 isoprenyl units are not common in bacteria, although they are quite common in yeast. Among the bacteria whose primary quinone contains a 6-isoprenyl chain are members of the Gram-negative genera Helicobacter pylori [PMID 8674971], Capnocytophaga and Desulfovibrio, as well as some members of the Gram-positive genus Staphylococcus. For a review detailing the polyprenyl chain length distribution in different bacteria, see [PMID 7022156].

In Saccharomyces cerevisiae the initial addition of two isoprenyl units to form (2E,6E)-farnesyl diphosphate is catalyzed by farnesyl diphosphate synthase, encoded by FPP1. An additional unit is added by farnesyltranstransferase (encoded by BTS1), resulting in formation of geranylgeranyl diphosphate. The last enzyme in this pathway is hexaprenyl diphosphate synthase (encoded by COQ1), which adds additional isoprenoid units to a maximal length of 6 units. When yeast COQ1 mutants are complemented with homologs from other organisms, ubiquinone biosynthesis is restored, but the tail lenghth of the quinone depends on the source of the enzyme [PMID 9324242].
